Cell cycle organisation > germline development > embryogenesis > regulatory factor (GCD1)
Hordeum vulgare, MapMan bin assignment (PLAZA 5.0)

Identifier: 13.7.4.3
Parent bin: Cell cycle organisation > germline development > embryogenesis

Genes assigned to this bin (1):
- Horvu_MOREX_3H01G477400
